D-mannose degradation

Organism: Saccharomyces cerevisiae S288C
Source: YeastCyc 27.5
This pathway was predicted computationally in this organism.

Identifier: MANNCAT-PWY
Synonyms: mannose degradation
Pathway class: D-Mannose-Degradation
Linked pathways: α-D-mannopyranose 6-phosphate -> D-mannopyranose + ATP => D-mannopyranose 6-phosphate + ADP + H+
Evidence: computational

Steps:
1. D-mannopyranose 6-phosphate <=> β-D-fructofuranose 6-phosphate (EC 5.3.1.8; MANNPISOM-RXN)
   enzyme: mannose-6-phosphate isomerase, encoded by PMI40 (YER003C)

Genes (1): PMI40
